EMBL GEMs Psychroflexus torquis ATCC 700755: Riboflavin metabolism
Organism: Psychroflexus torquis ATCC 700755
3 reactions and 3 genes.
The model file names no subsystems; reactions are grouped by the subsystem or pathway that their identifiers have in BiGG, VMH, KEGG or MetaCyc, so a group may be only a fragment of its pathway.

reaction | equation | compartment | EC | gene rule | PMID
ACP1 FMN | FMN + H2O -> Phosphate + Riboflavin | cytosol | 3.1.3.2 | WP_015023826.1 | -
GTP cyclohydrolase II | GTP + 3 H2O -> Formate + 2 H+ + Diphosphate + 2 5 Diamino 6 hydroxy 4 5 phosphoribosylamino pyrimidine | cytosol | - | WP_015025762.1 | -
Diaminohydroxyphosphoribosylaminopyrimidine deaminase | H+ + H2O + 2 5 Diamino 6 hydroxy 4 5 phosphoribosylamino pyrimidine -> 5-Amino-6-(5'-phosphoribosylamino)uracil + Ammonium | cytosol | - | WP_015023223.1 | -

Genes: WP_015023826.1, WP_015023223.1, WP_015025762.1